# Carbohydrate metabolism > trehalose metabolism > trehalose-6-phosphate phosphatase

Organism: Saccharum spontaneum
Source: MapMan bin assignment (PLAZA 5.0)

Genes assigned to this bin (38):
- Sspon.06G0006580-2C
- Sspon.01G0011100-2C
- Sspon.04G0022470-1B
- Sspon.06G0006580-1A
- Sspon.01G0011090-2B
- Sspon.04G0006870-3D
- Sspon.04G0003170-1P
- Sspon.04G0003170-2C
- Sspon.02G0033830-1T
- Sspon.01G0011100-3D
- Sspon.01G0011090-1T
- Sspon.01G0011090-3D
- Sspon.02G0015800-1A
- Sspon.04G0003170-2P
- Sspon.08G0022030-1B
- Sspon.02G0015800-2B
- Sspon.01G0014050-2B
- Sspon.01G0011100-1P
- Sspon.01G0014050-4D
- Sspon.01G0011090-1A
- Sspon.02G0015800-3C
- Sspon.01G0014050-1A
- Sspon.02G0046960-1C
- Sspon.04G0035420-1D
- Sspon.04G0006870-1A
- Sspon.06G0029410-1C
- Sspon.06G0006780-1A
- Sspon.01G0011100-1A
- Sspon.04G0003170-1T
- Sspon.06G0006580-1P
- Sspon.01G0014050-3C
- Sspon.02G0035740-1B
- Sspon.04G0003170-1A
- Sspon.06G0006580-3D
- Sspon.02G0033830-1B
- Sspon.01G0011090-1P
- Sspon.02G0015800-4D
- Sspon.04G0006870-2C

Identifier: 3.3.2
Parent bin: Carbohydrate metabolism > trehalose metabolism
